A KEGG organism pathway
Organism: Micropruina glycogenica (Prokaryotes > Bacteria > Actinomycetota > Micropruina)
The steps and any description are KEGG's general ones. This genome's genes are matched to them by orthology.

Reactions:
- OPC8-CoA => trans-2-Enoyl-OPC8-CoA. OPC8-CoA + FAD <=> trans-2-Enoyl-OPC8-CoA + FADH2 (R07888, EC 1.3.3.6). Catalysed by acyl-CoA oxidase: MPLG2_3865.
- OPC6-CoA => trans-2-Enoyl-OPC6-CoA. OPC6-CoA + FAD <=> trans-2-Enoyl-OPC6-CoA + FADH2 (R07892, EC 1.3.3.6). Catalysed by acyl-CoA oxidase: MPLG2_3865.
- OPC4-CoA => trans-2-Enoyl-OPC4-CoA. OPC4-CoA + FAD <=> trans-2-Enoyl-OPC4-CoA + FADH2 (R07896, EC 1.3.3.6). Catalysed by acyl-CoA oxidase: MPLG2_3865.

This pathway is alpha-Linolenic acid metabolism - Micropruina glycogenica.
KEGG pathway mgg00592
Class: Metabolism > Lipid metabolism
